A KEGG organism pathway
Organism: Paenibacillus thiaminolyticus (Prokaryotes > Bacteria > Bacilli > Paenibacillus)
Genes are placed on KEGG's reference pathway by orthology. The organism may not use every step.
Only part of this genome's gene assignments is listed here.

## Reactions
* 5-Oxoproline => L-Glutamate. ATP + 5-Oxoproline + 2 H2O <=> ADP + Orthophosphate + L-Glutamate (R00251, EC 3.5.2.9). Catalysed by 5-oxoprolinase (ATP-hydrolysing) subunit A: pxpA (NDS46_08770).
* Glutathione => Glutathione disulfide. Hydrogen peroxide + 2 Glutathione <=> Glutathione disulfide + 2 H2O (R00274, EC 1.11.1.9). Catalysed by glutathione peroxidase: NDS46_25425.
* Cys-Gly => Glycine + L-Cysteine. Cys-Gly + H2O <=> L-Cysteine + Glycine (R00899, EC 3.4.11.1). Catalysed by leucyl aminopeptidase: NDS46_11365, NDS46_22705.
* R-S-Cysteinylglycine => S-Substituted L-cysteine + Glycine. R-S-Cysteinylglycine + H2O <=> S-Substituted L-cysteine + Glycine (R04951, EC 3.4.11.1). Catalysed by leucyl aminopeptidase: NDS46_11365, NDS46_22705.
* NADP+ => NADPH. Isocitrate + NADP+ <=> 2-Oxoglutarate + CO2 + NADPH + H+ (R00267, EC 1.1.1.42). Catalysed by isocitrate dehydrogenase: icd (NDS46_21385).
* NADP+ => NADPH. 6-Phospho-D-gluconate + NADP+ <=> D-Ribulose 5-phosphate + CO2 + NADPH + H+ (R01528, EC 1.1.1.44). Catalysed by 6-phosphogluconate dehydrogenase: gndA (NDS46_09725), gnd (NDS46_16845).
* NADP+ => NADPH. beta-D-Glucose 6-phosphate + NADP+ <=> D-Glucono-1,5-lactone 6-phosphate + NADPH + H+ (R02736, EC 1.1.1.363, 1.1.1.49). Catalysed by glucose-6-phosphate 1-dehydrogenase: zwf (NDS46_06275), zwf (NDS46_12065).
* Putrescine => Spermidine. S-Adenosylmethioninamine + Putrescine <=> 5'-Methylthioadenosine + Spermidine (R01920, EC 2.5.1.16). Catalysed by spermidine synthase: speE (NDS46_00675).
* Cadaverine => Aminopropylcadaverine. S-Adenosylmethioninamine + Cadaverine <=> 5'-Methylthioadenosine + Aminopropylcadaverine (R08359, EC 2.5.1.16). Catalysed by spermidine synthase: speE.

Name of this pathway: Glutathione metabolism - Paenibacillus thiaminolyticus
KEGG pathway pthi00480
Class: Metabolism > Metabolism of other amino acids
